NAD(+) biosynthesis in Methylobacterium aquaticum

Class: Cofactor biosynthesis. Proteins placed by automatic annotation (unreviewed entries).

Sub-pathway: iminoaspartate from L-aspartate (oxidase route)
Step 1 of 1: L-aspartate oxidase (EC 1.4.3.16). Genes: nadB (Maq22A_1p30180, A0A0C6F6L0)
  L-aspartate + O2 = iminosuccinate + H2O2 [RHEA:25876]

Sub-pathway: nicotinate D-ribonucleotide from nicotinate
Step 1 of 1: nicotinate phosphoribosyltransferase (EC 6.3.4.21). Genes: pncB (Maq22A_c12165, A0A0C6EZI1), pncB (VP06_30840, A0A0J6RX31)
  5-phospho-alpha-D-ribose 1-diphosphate + nicotinate + ATP + H2O = nicotinate beta-D-ribonucleotide + ADP + phosphate + diphosphate [RHEA:36163]

Sub-pathway: quinolinate from iminoaspartate
Step 1 of 1: quinolinate synthase (EC 2.5.1.72). Genes: nadA (Maq22A_1p30185, A0A0C6FMK8)
  iminosuccinate + dihydroxyacetone phosphate = quinolinate + phosphate + 2 H2O + H(+) [RHEA:25888]

Sub-pathway: nicotinate D-ribonucleotide from quinolinate
Step 1 of 1: nicotinate-nucleotide diphosphorylase (carboxylating) (EC 2.4.2.19). Genes: nadC (Maq22A_1p30175, A0A0C6FYE2)
  nicotinate beta-D-ribonucleotide + CO2 + diphosphate = quinolinate + 5-phospho-alpha-D-ribose 1-diphosphate + 2 H(+) [RHEA:12733]

Sub-pathway: deamido-NAD(+) from nicotinate D-ribonucleotide
Step 1 of 1: nicotinate-nucleotide adenylyltransferase (EC 2.7.7.18). Genes: nadD (Maq22A_c22220, A0A0C6FFV6), nadD (VP06_07665, A0A0J6SWE2)
  nicotinate beta-D-ribonucleotide + ATP + H(+) = deamido-NAD(+) + diphosphate [RHEA:22860]

Sub-pathway: NAD(+) from deamido-NAD(+) (L-Gln route)
Step 1 of 1: NAD(+) synthase (glutamine-hydrolyzing) (EC 6.3.5.1). Genes: nadE (Maq22A_c06215, A0A0C6EWW4), nadE (VP06_29040, A0A0J6S2Z8)
  deamido-NAD(+) + L-glutamine + ATP + H2O = L-glutamate + AMP + diphosphate + NAD(+) + H(+) [RHEA:24384]

Sub-pathway: NAD(+) from deamido-NAD(+) (ammonia route)
Step 1 of 1: NAD(+) synthase (EC 6.3.1.5). Genes: nadE (Maq22A_c27200, A0A0C6FY78)
  deamido-NAD(+) + NH4(+) + ATP = AMP + diphosphate + NAD(+) + H(+) [RHEA:21188]
